Multi-process regulation > phosphatidylinositol and inositol phosphate system > degradation > inositol-phosphate monophosphatase (IMPL)
Musa acuminata, MapMan bin assignment (PLAZA 5.0)

Identifier: 27.5.2.2
Parent bin: Multi-process regulation > phosphatidylinositol and inositol phosphate system > degradation

Genes assigned to this bin (1):
- Ma11_g24010
